Clusters of the STRING functional association network
Organism: Mesotoga prima MesG1.Ag.4.2
Each line gives the genes, then the name.

AFK05900.1, AFK05901.1, thrB, AFK05906.1, AFK05907.1, thrB-2, AFK06806.1, AFK06807.1, dapA, dapB, dapH, AFK06811.1, AFK06812.1, lysA, AFK07053.1, AFK07750.1, dapA-2, AFK08112.1, AFK08277.1 -> Lysine biosynthesis, and Threonine biosynthesis
AFK05900.1, AFK05901.1, thrB, AFK05906.1, AFK05907.1, thrB-2, AFK06806.1, AFK06807.1, dapA, dapB, dapH, AFK06811.1, lysA, dapA-2 -> Monobactam biosynthesis, and Threonine biosynthesis
AFK06806.1, dapA, dapB, dapH, AFK06811.1 -> Monobactam biosynthesis
rpsQ, rpsZ, rpsH, rplF, rpsE -> rRNA-binding
AFK05900.1, AFK05901.1, thrB, AFK05906.1, AFK05907.1, thrB-2 -> Threonine biosynthesis, and Homoserine dehydrogenase
AFK06812.1, AFK07053.1, AFK07750.1, AFK08112.1, AFK08277.1 -> Peptidase M20
AFK05903.1, AFK05909.1, AFK06505.1, AFK07495.1, AFK07888.1, AFK07964.1 -> Asparagine metabolic process, and Asparaginase
AFK06611.1, AFK06612.1, AFK06613.1, AFK07708.1, AFK07782.1 -> Aminotransferase class I and II, and Alcohol dehydrogenase, zinc-type, conserved site
AFK05791.1, proC, proA, proB, AFK05795.1, AFK05796.1 -> Proline biosynthesis, and PmbA/TldA metallopeptidase domain 1
AFK05936.1, AFK05937.1, AFK05981.1, AFK05982.1, AFK05983.1, AFK05984.1, AFK06366.1, AFK06831.1, AFK07015.1, cysS, AFK08297.1 -> Mixed, incl. Sulfur metabolism, and L-serine ammonia-lyase activity
AFK05981.1, AFK05982.1, AFK06831.1, cysS, AFK08297.1 -> Sulfur metabolism
AFK06240.1, aroA, AFK07470.1, AFK07471.1, AFK07472.1, AFK07473.1, AFK07474.1, AFK07475.1, AFK07476.1, aroA-2, AFK07478.1, AFK07479.1, aroK, aroQ, AFK07482.1, AFK07483.1 -> Aromatic amino acid family biosynthetic process, and NAD(P)-binding domain
aroA, aroA-2, AFK07478.1, AFK07479.1, aroK, aroQ -> Chorismate biosynthetic process
AFK07470.1, AFK07471.1, AFK07472.1, AFK07473.1, AFK07474.1, AFK07475.1 -> Mixed, incl. NAD(P)-binding domain, and Potassium ion transmembrane transport
AFK05933.1, acpP, AFK06142.1, AFK06170.1, AFK06184.1, AFK06186.1, AFK06187.1, AFK06188.1, AFK06189.1, AFK06190.1, AFK06191.1, AFK06194.1, coaE, AFK06197.1, acpP-2, acpS, AFK06475.1, AFK06476.1, lon, engB, AFK06568.1, AFK07075.1, AFK07076.1, AFK07443.1, AFK07444.1, AFK07445.1, AFK07447.1, AFK07448.1, AFK07449.1, AFK07450.1, AFK07451.1, AFK07452.1, AFK07453.1, AFK07454.1, AFK07455.1, AFK07456.1, AFK07457.1, AFK07458.1, AFK07459.1, AFK07460.1, AFK07461.1, AFK08020.1, AFK08021.1, AFK08022.1, AFK08023.1, AFK08024.1, AFK08025.1, AFK08026.1, AFK08027.1 -> Mixed, incl. Electron transport chain, and Antiporter activity
rplC, rplD, rplW, rplB, rplV, rplP, rpmC, rplN, rplX, rplE, rplR, rpmD, rplO -> Large ribosomal subunit, and rRNA-binding
AFK07447.1, AFK07448.1, AFK07449.1, AFK07450.1, AFK07451.1, AFK07452.1, AFK07453.1, AFK07454.1, AFK07455.1, AFK07456.1, AFK07457.1, AFK07458.1, AFK07459.1, AFK07460.1, AFK07461.1, AFK08020.1, AFK08021.1, AFK08022.1, AFK08023.1, AFK08024.1, AFK08025.1, AFK08026.1, AFK08027.1 -> Mixed, incl. Antiporter activity, and Respiratory electron transport chain
AFK07447.1, AFK07448.1, AFK07449.1, AFK07450.1, AFK07451.1, AFK07452.1, AFK07453.1, AFK07454.1, AFK07455.1, AFK07456.1, AFK07457.1, AFK07458.1, AFK07459.1 -> Mixed, incl. Respiratory electron transport chain, and Quinone binding
AFK07447.1, AFK07448.1, AFK07449.1, AFK07451.1, AFK07452.1 -> Antiporter activity, and Ion transmembrane transporter activity
AFK07455.1, AFK07456.1, AFK07457.1, AFK07458.1, AFK07459.1 -> Quinone binding, and 4Fe-4S dicluster domain
rplC, rplD, rplW, rplV, rplR, rpmD, rplO -> Mixed, incl. Large ribosomal subunit, and Translation protein, beta-barrel domain superfamily
AFK08023.1, AFK08024.1, AFK08025.1, AFK08026.1, AFK08027.1 -> Antiporter activity, and MrpA C-terminal/MbhD
AFK05933.1, acpP, AFK06142.1, AFK06170.1, AFK06184.1, AFK06186.1, AFK06187.1, AFK06188.1, AFK06189.1, AFK06190.1, AFK06191.1, AFK06194.1, coaE, AFK06197.1, acpP-2, acpS, AFK06475.1, AFK06476.1, lon, engB, AFK06568.1, AFK07075.1, AFK07076.1 -> Mixed, incl. Thioredoxin-like superfamily, and Fatty acid metabolism
AFK05933.1, acpP, AFK06142.1, AFK06170.1, AFK06187.1, AFK06188.1, AFK06189.1, AFK06190.1, AFK06191.1, acpP-2, AFK06475.1, AFK06476.1, lon, engB, AFK06568.1 -> Mixed, incl. Thioredoxin-like [2Fe-2S] ferredoxin, and Phosphopantetheine
AFK05933.1, acpP, AFK06142.1, AFK06170.1, AFK06187.1, AFK06188.1, AFK06189.1, AFK06190.1, AFK06191.1, acpP-2 -> Mixed, incl. Thioredoxin-like [2Fe-2S] ferredoxin, and Phosphopantetheine
AFK06170.1, AFK06187.1, AFK06188.1, AFK06189.1, AFK06191.1 -> Thioredoxin-like [2Fe-2S] ferredoxin, and 2Fe-2S iron-sulfur cluster binding domain
AFK06475.1, AFK06476.1, lon, engB, AFK06568.1 -> Mixed, incl. Lon protease, and Domain of unknown function (DUF362)
AFK06184.1, AFK06186.1, AFK06194.1, coaE, AFK06197.1, acpS -> Mixed, incl. Pantothenate and CoA biosynthesis, and EamA domain
lysS, AFK05998.1, ispE, AFK06289.1, tgt, AFK06293.1, AFK06294.1, AFK06295.1, AFK06296.1, AFK06297.1, AFK06298.1, AFK06299.1, AFK06300.1, rnr, AFK06303.1, AFK06305.1, AFK06306.1, ispF, AFK06437.1, AFK06500.1, AFK06502.1, queA, AFK06542.1, AFK06543.1, AFK06544.1, AFK06545.1, AFK06546.1, AFK06547.1, AFK06548.1, AFK06549.1, dxs, AFK07018.1, prmA, AFK07025.1, AFK07026.1, AFK07029.1, rnfC, rnfD, rnfG, rnfE, rnfA, AFK07036.1, dxr, AFK07038.1, ispG, AFK07041.1, AFK07042.1, AFK07043.1, AFK07044.1, AFK07045.1, AFK07125.1, AFK07834.1 -> Mixed, incl. Isoprenoid biosynthetic process, and Translocase
AFK05998.1, ispE, AFK06296.1, ispF, AFK06542.1, AFK06543.1, AFK06544.1, AFK06545.1, AFK06546.1, AFK06547.1, AFK06548.1, AFK06549.1, dxs, AFK07018.1, prmA, AFK07025.1, AFK07026.1, AFK07029.1, rnfC, rnfD, rnfG, rnfE, rnfA, AFK07036.1, dxr, AFK07038.1, ispG, AFK07041.1, AFK07042.1, AFK07043.1, AFK07044.1, AFK07045.1, AFK07125.1, AFK07834.1 -> Mixed, incl. Isoprenoid biosynthetic process, and Translocase
AFK05998.1, ispE, AFK06296.1, ispF, dxs, AFK07018.1, prmA, AFK07025.1, AFK07026.1, AFK07029.1, rnfC, rnfD, rnfG, rnfE, rnfA, AFK07036.1, dxr, AFK07038.1, ispG, AFK07041.1, AFK07042.1, AFK07043.1, AFK07044.1, AFK07045.1, AFK07125.1, AFK07834.1 -> Mixed, incl. Isoprenoid biosynthetic process, and Electron transport
AFK07018.1, prmA, AFK07025.1, AFK07026.1, AFK07029.1, rnfC, rnfD, rnfG, rnfE, rnfA, AFK07036.1, AFK07038.1, AFK07041.1, AFK07042.1, AFK07043.1, AFK07044.1, AFK07045.1 -> Mixed, incl. Electron transport, and Two-component regulatory system
rnfC, rnfD, rnfG, rnfE, rnfA, AFK07036.1, AFK07038.1, AFK07041.1, AFK07042.1, AFK07043.1, AFK07044.1, AFK07045.1 -> Mixed, incl. Electron transport, and PEGA domain
rnfC, rnfD, rnfE, rnfA, AFK07036.1 -> Electron transport
AFK07041.1, AFK07042.1, AFK07043.1, AFK07044.1, AFK07045.1 -> Mixed, incl. PEGA domain, and Phospholipid methyltransferase
AFK07018.1, prmA, AFK07025.1, AFK07026.1, AFK07029.1 -> Mixed, incl. RlmI-like, PUA domain, and Methyltransferase small domain
ispE, ispF, dxs, dxr, ispG, AFK07125.1 -> Isoprene biosynthesis
AFK06543.1, AFK06544.1, AFK06545.1, AFK06546.1, AFK06547.1 -> Sodium ion transport
lysS, AFK06289.1, tgt, AFK06293.1, AFK06294.1, AFK06295.1, AFK06297.1, AFK06298.1, AFK06299.1, AFK06300.1, rnr, AFK06303.1, AFK06305.1, AFK06306.1, AFK06437.1, AFK06500.1, AFK06502.1, queA -> Mixed, incl. Queuosine biosynthesis, and S1 domain
lysS, AFK06289.1, AFK06293.1, AFK06294.1, AFK06295.1, AFK06297.1, AFK06298.1, AFK06299.1, AFK06300.1, rnr, AFK06437.1 -> Mixed, incl. Nucleus, and Nucleotide metabolism
